A KEGG organism pathway
Organism: Bucephala clangula (common goldeneye) (Eukaryotes > Animals > Birds > Anseriformes)
Projected from a reference pathway through KEGG orthologs, so not all of it need apply to this organism.
Only part of this genome's gene assignments is listed here.

Reaction sequence 1
1) L-Arginine <=> Guanidinoacetate. L-Arginine + Glycine <=> L-Ornithine + Guanidinoacetate (R00565, EC 2.1.4.1). Catalysed by glycine amidinotransferase: GATM (308448237).
2) Guanidinoacetate => Creatine. S-Adenosyl-L-methionine + Guanidinoacetate <=> S-Adenosyl-L-homocysteine + Creatine (R01883, EC 2.1.1.2). Catalysed by guanidinoacetate N-methyltransferase: GAMT (308453387).
3) Creatine => Phosphocreatine. ATP + Creatine <=> ADP + Phosphocreatine (R01881, EC 2.7.3.2). Catalysed by creatine kinase: CKB (308444691), CKMT1A (308448166), CKMT2 (308455158).
4) Phosphocreatine => Creatinine. Phosphocreatine <=> Creatinine + Orthophosphate (R07420). Non-enzymatic.

Reaction sequence 2 (genes listed for only part of it)
1) L-Glutamate => L-Glutamyl 5-phosphate. ATP + L-Glutamate <=> ADP + L-Glutamyl 5-phosphate (R00239, EC 2.7.2.11). Catalysed by delta-1-pyrroline-5-carboxylate synthetase: ALDH18A1 (308445909).
2) L-Glutamyl 5-phosphate => L-Glutamate 5-semialdehyde. L-Glutamate 5-semialdehyde + Orthophosphate + NADP+ <=> L-Glutamyl 5-phosphate + NADPH + H+ (R03313, EC 1.2.1.41). Catalysed by delta-1-pyrroline-5-carboxylate synthetase: ALDH18A1.
3) L-Glutamate 5-semialdehyde <=> (S)-1-Pyrroline-5-carboxylate. L-Glutamate 5-semialdehyde <=> (S)-1-Pyrroline-5-carboxylate + H2O (R03314). Non-enzymatic.
4) (S)-1-Pyrroline-5-carboxylate <=> L-Proline. Reaction R01251.

Further reactions
- L-Arginine => Agmatine. L-Arginine <=> Agmatine + CO2 (R00566, EC 4.1.1.19). Catalysed by arginine decarboxylase: AZIN2 (308452297).
- N4-Acetylaminobutanal => 4-Acetamidobutanoate. N4-Acetylaminobutanal + NAD+ + H2O <=> 4-Acetamidobutanoate + NADH + H+ (R05050, EC 1.2.1.3). Catalysed by aldehyde dehydrogenase family 9 member A1: ALDH9A1 (308446932).
- L-Ornithine => Putrescine. L-Ornithine <=> Putrescine + CO2 (R00670, EC 4.1.1.17). Catalysed by ornithine decarboxylase: ODC1 (308456769).
- L-Arginine => N(omega)-Hydroxyarginine. L-Arginine + Oxygen + NADPH + H+ <=> N(omega)-Hydroxyarginine + NADP+ + H2O (R00558, EC 1.14.13.39). Catalysed by nitric-oxide synthase, brain: NOS1 (308450334); nitric-oxide synthase, inducible: NOS2 (308451686).
- N(omega)-Hydroxyarginine => Nitric oxide. NADPH + 2 N(omega)-Hydroxyarginine + 2 Oxygen + H+ <=> NADP+ + 2 Nitric oxide + 2 L-Citrulline + 2 H2O (R00111, EC 1.14.13.39). Catalysed by nitric-oxide synthase, brain: NOS1; nitric-oxide synthase, inducible: NOS2.
- 4-Aminobutanoate => 4-Guanidinobutanoate. L-Arginine + 4-Aminobutanoate <=> L-Ornithine + 4-Guanidinobutanoate (R01989, EC 2.1.4.1). Catalysed by glycine amidinotransferase: GATM.
- 4-Aminobutanoate => Homocarnosine. Homocarnosine + H2O <=> 4-Aminobutanoate + L-Histidine (R01992, EC 3.4.13.20). Catalysed by beta-Ala-His dipeptidase: CNDP1 (308441185).
- 4-Aminobutyraldehyde => 4-Aminobutanoate. 4-Aminobutyraldehyde + NADP+ + H2O <=> 4-Aminobutanoate + NADPH + H+ (R01986, EC 1.2.1.3). Catalysed by aldehyde dehydrogenase family 9 member A1: ALDH9A1.
- 4-Aminobutyraldehyde => 4-Aminobutanoate. 4-Aminobutyraldehyde + NAD+ + H2O <=> 4-Aminobutanoate + NADH + H+ (R02549, EC 1.2.1.3). Catalysed by aldehyde dehydrogenase family 9 member A1: ALDH9A1.
- L-erythro-4-Hydroxyglutamate => (4R)-4-Hydroxy-2-oxoglutarate. L-erythro-4-Hydroxyglutamate + 2-Oxoglutarate <=> (4R)-4-Hydroxy-2-oxoglutarate + L-Glutamate (R05052, EC 2.6.1.1). Catalysed by aspartate aminotransferase, mitochondrial: GOT2 (308448445).
- D-Proline => 1-Pyrroline-2-carboxylate. D-Proline + Oxygen <=> 1-Pyrroline-2-carboxylate + Hydrogen peroxide (R02894, EC 1.4.3.3). Catalysed by D-amino-acid oxidase: DAO (308450520).

Name of this pathway: Arginine and proline metabolism - Bucephala clangula (common goldeneye)
KEGG pathway bcla00330
Class: Metabolism > Amino acid metabolism

Modules complete in this genome
- Creatine pathway (M00047)
